AGORA2 Spirosoma linguale DSM 74: Inositol phosphate metabolism
Organism: Spirosoma linguale DSM 74
6 reactions and 17 genes.

1. Myo-Inositol 1-Phosphatase (MI1PP), EC 3.1.3.25
   Water + 1D-myo-inositol 1-phosphate(2-) => myo-inositol + hydrogenphosphate  (cytosol)
   Genes: g.1845.peg.1316 or g.1845.peg.3568
   Rhea 27673; KEGG R01185; MetaNetX MNXR101570

2. Inositol Oxygenase (INOSTO), EC 1.13.99.1
   myo-inositol + O2 => D-glucuronate + Water + proton  (cytosol)
   Genes: g.1845.peg.4151
   Rhea 23699; KEGG R01184; MetaNetX MNXR100839

3. inositol 2 dehydrogenase (INS2D), EC 1.1.1.18
   myo-inositol + Nicotinamide adenine dinucleotide => 2-Inosose + proton + Nicotinamide adenine dinucleotide - reduced  (cytosol)
   Genes: g.1845.peg.3847 or g.1845.peg.2377 or g.1845.peg.5652 or g.1845.peg.2168 or g.1845.peg.5418 or g.1845.peg.6529 or g.1845.peg.3321 or g.1845.peg.6393 or g.1845.peg.2648 or g.1845.peg.5120 or g.1845.peg.5833 or g.1845.peg.4983
   MetaNetX MNXR3109

4. 2-Inosose dehydratase (2INSD), EC 4.2.1.44
   2-Inosose => D-2,3-Diketo 4-deoxy-epi-inositol + Water  (cytosol)
   Genes: g.1845.peg.3183 or g.1845.peg.376
   MetaNetX MNXR73960

5. Myo-Inositol 3-Phosphatase (MI3PP), EC 3.1.3.25
   Water + 1D-myo-inositol 3-phosphate(2-) => myo-inositol + hydrogenphosphate  (cytosol)
   Genes: g.1845.peg.1316 or g.1845.peg.3568
   Rhea 30742; KEGG R01187; MetaNetX MNXR101574

6. Myo-Inositol 4-Phosphatase (MI4PP), EC 3.1.3.25
   Water + 1D-myo-inositol 4-phosphate(2-) => myo-inositol + hydrogenphosphate  (cytosol)
   Genes: g.1845.peg.3568 or g.1845.peg.1316
   Rhea 30738; KEGG R01186; MetaNetX MNXR101579